# Glycine, serine and threonine metabolism - Proteus sp. CD3
KEGG pathway prot00260
Organism: Proteus sp. CD3 (Prokaryotes > Bacteria > Enterobacteria > Proteus)
Genes are placed on KEGG's reference pathway by orthology. The organism may not use every step.
Class: Metabolism > Amino acid metabolism

## Threonine biosynthesis, aspartate => homoserine => threonine (module M00018, complete in this genome)
(1) L-Aspartate => 4-Phospho-L-aspartate. ATP + L-Aspartate <=> ADP + 4-Phospho-L-aspartate (R00480, EC 2.7.2.4). Catalysed by aspartate kinase: BTA34_15050; bifunctional aspartokinase / homoserine dehydrogenase 1: BTA34_01680; bifunctional aspartokinase / homoserine dehydrogenase 2: BTA34_17305.
(2) 4-Phospho-L-aspartate => L-Aspartate 4-semialdehyde. L-Aspartate 4-semialdehyde + Orthophosphate + NADP+ <=> 4-Phospho-L-aspartate + NADPH + H+ (R02291, EC 1.2.1.11). Catalysed by aspartate-semialdehyde dehydrogenase: BTA34_16910.
(3) L-Aspartate 4-semialdehyde <=> L-Homoserine. L-Homoserine + NAD+ <=> L-Aspartate 4-semialdehyde + NADH + H+ (R01773, EC 1.1.1.3). Catalysed by bifunctional aspartokinase / homoserine dehydrogenase 1: BTA34_01680; bifunctional aspartokinase / homoserine dehydrogenase 2: BTA34_17305. Alternatively: L-Homoserine + NADP+ <=> L-Aspartate 4-semialdehyde + NADPH + H+ (R01775, EC 1.1.1.3). Catalysed by bifunctional aspartokinase / homoserine dehydrogenase 1: BTA34_01680; bifunctional aspartokinase / homoserine dehydrogenase 2: BTA34_17305.
(4) L-Homoserine => O-Phospho-L-homoserine. ATP + L-Homoserine <=> ADP + O-Phospho-L-homoserine (R01771, EC 2.7.1.39). Catalysed by homoserine kinase: BTA34_01685.
(5) O-Phospho-L-homoserine => L-Threonine. O-Phospho-L-homoserine + H2O <=> L-Threonine + Orthophosphate (R01466, EC 4.2.3.1). Catalysed by threonine synthase: BTA34_01690.

## Serine biosynthesis, glycerate-3P => serine (module M00020, complete in this genome)
(1) 3-Phospho-D-glycerate <=> 3-Phosphonooxypyruvate. 3-Phospho-D-glycerate + NAD+ <=> 3-Phosphonooxypyruvate + NADH + H+ (R01513, EC 1.1.1.95). Catalysed by D-3-phosphoglycerate dehydrogenase / 2-oxoglutarate reductase: BTA34_11650.
(2) 3-Phosphonooxypyruvate <=> O-Phospho-L-serine. O-Phospho-L-serine + 2-Oxoglutarate <=> 3-Phosphonooxypyruvate + L-Glutamate (R04173, EC 2.6.1.52). Catalysed by phosphoserine aminotransferase: BTA34_04800.
(3) O-Phospho-L-serine => L-Serine. O-Phospho-L-serine + H2O <=> L-Serine + Orthophosphate (R00582, EC 3.1.3.3). Catalysed by phosphoserine phosphatase: BTA34_14175.

## Glycine cleavage system (module M00621, complete in this genome)
(1) Glycine + Lipoylprotein <=> [Protein]-S8-aminomethyldihydrolipoyllysine + CO2 (R03425, EC 1.4.4.2). Catalysed by glycine cleavage system P protein (glycine dehydrogenase): BTA34_11585.
(2) [Protein]-S8-aminomethyldihydrolipoyllysine + Tetrahydrofolate <=> Dihydrolipoylprotein + 5,10-Methylenetetrahydrofolate + Ammonia (R04125, EC 2.1.2.10). Catalysed by glycine cleavage system T protein (aminomethyltransferase): gcvT (BTA34_11595).
(3) Dihydrolipoylprotein => Lipoylprotein. Dihydrolipoylprotein + NAD+ <=> Lipoylprotein + NADH + H+ (R03815, EC 1.8.1.4). Catalysed by dihydrolipoyl dehydrogenase: BTA34_11690.
(4) From the substrate of step 2: Glycine + Tetrahydrofolate => Ammonia + 5,10-Methylenetetrahydrofolate. Glycine + Tetrahydrofolate + NAD+ <=> 5,10-Methylenetetrahydrofolate + Ammonia + CO2 + NADH + H+ (R01221, EC 1.4.1.27). Catalysed by glycine cleavage system P protein (glycine dehydrogenase): BTA34_11585; dihydrolipoyl dehydrogenase: BTA34_11690; glycine cleavage system T protein (aminomethyltransferase): gcvT; glycine cleavage system H protein: BTA34_11590.

## Further reactions
* Glycine <=> L-Serine. 5,10-Methylenetetrahydrofolate + Glycine + H2O <=> Tetrahydrofolate + L-Serine (R00945, EC 2.1.2.1). Catalysed by glycine hydroxymethyltransferase: BTA34_11080.
* L-Serine => Pyruvate. L-Serine <=> Pyruvate + Ammonia (R00220, EC 4.3.1.17, 4.3.1.19). Catalysed by L-serine dehydratase: BTA34_04585, BTA34_09610; threonine dehydratase: BTA34_17765.
* L-Threonine <=> Glycine. L-Threonine <=> Glycine + Acetaldehyde (R00751, EC 4.1.2.48). Catalysed by threonine aldolase: BTA34_07400.
* Glycine <=> L-2-Amino-3-oxobutanoic acid. Acetyl-CoA + Glycine <=> CoA + L-2-Amino-3-oxobutanoic acid (R00371, EC 2.3.1.29). Catalysed by glycine C-acetyltransferase: BTA34_17070.
* Glycine <=> L-Allothreonine. L-Allothreonine <=> Glycine + Acetaldehyde (R06171, EC 4.1.2.48). Catalysed by threonine aldolase: BTA34_07400.
* L-Allothreonine => L-2-Amino-3-oxobutanoic acid. L-Allothreonine + NADP+ <=> L-2-Amino-3-oxobutanoic acid + NADPH + H+ (R10851, EC 1.1.1.381). Catalysed by 3-hydroxy acid dehydrogenase / malonic semialdehyde reductase: BTA34_07205.
* L-Threonine => 2-Oxobutanoate. L-Threonine <=> 2-Oxobutanoate + Ammonia (R00996, EC 4.3.1.19). Catalysed by threonine dehydratase: BTA34_17765.
* L-Threonine => L-2-Amino-3-oxobutanoic acid. L-Threonine + NAD+ <=> L-2-Amino-3-oxobutanoic acid + NADH + H+ (R01465, EC 1.1.1.103). Catalysed by threonine 3-dehydrogenase: BTA34_17075.
* L-Serine <=> D-Serine (R00589, EC 5.1.1.10). Catalysed by amino-acid racemase: BTA34_10530.
* D-Serine <=> Pyruvate. D-Serine <=> Pyruvate + Ammonia (R00221, EC 4.3.1.18). Catalysed by D-serine dehydratase: BTA34_02635.
* L-Serine => Phosphatidylserine. CDP-diacylglycerol + L-Serine <=> CMP + Phosphatidylserine (R01800, EC 2.7.8.8). Catalysed by CDP-diacylglycerol---serine O-phosphatidyltransferase: pssA (BTA34_03550).
* L-Serine => L-Tryptophan. L-Serine + Indoleglycerol phosphate <=> L-Tryptophan + D-Glyceraldehyde 3-phosphate + H2O (R02722, EC 4.2.1.20). Catalysed by tryptophan synthase alpha chain: BTA34_06945; tryptophan synthase beta chain: BTA34_06950.
* D-Glycerate <=> Hydroxypyruvate. D-Glycerate + NAD+ <=> Hydroxypyruvate + NADH + H+ (R01388, EC 1.1.1.81). Catalysed by glyoxylate/hydroxypyruvate/2-ketogluconate reductase: BTA34_11435; glyoxylate/hydroxypyruvate reductase: ghrA (BTA34_08465).
* D-Glycerate <=> Hydroxypyruvate. D-Glycerate + NADP+ <=> Hydroxypyruvate + NADPH + H+ (R01392, EC 1.1.1.79, 1.1.1.81). Catalysed by glyoxylate/hydroxypyruvate/2-ketogluconate reductase: BTA34_11435; glyoxylate/hydroxypyruvate reductase: ghrA.
* D-Glycerate => 2-Phospho-D-glycerate. D-Glycerate + ATP <=> 2-Phospho-D-glycerate + ADP (R08572, EC 2.7.1.165). Catalysed by glycerate 2-kinase: BTA34_01070.
* 2-Phospho-D-glycerate <=> 3-Phospho-D-glycerate (R01518, EC 5.4.2.11). Catalysed by 2,3-bisphosphoglycerate-dependent phosphoglycerate mutase: gpmA (BTA34_04135); 2,3-bisphosphoglycerate-dependent phosphoglycerate mutase: BTA34_01660.

## Modules complete in this genome
* Serine biosynthesis, glycerate-3P => serine (M00020)
* Threonine biosynthesis, aspartate => homoserine => threonine (M00018)
* Glycine cleavage system (M00621)
